Folate metabolism in Dorea longicatena ERR1022324
Subsystem of AGORA2 Dorea longicatena ERR1022324, a genome-scale metabolic model of Dorea longicatena ERR1022324, version 2.01. It holds 20 reactions and 13 genes.

1. alkaline phosphatase (Dihydroneopterin), EC 3.1.3.1
   7,8-dihydroneopterin 3-triphosphate(4-) + 3 Water => Dihydroneopterin + 2 proton + 3 hydrogenphosphate  (cytosol)
   Genes: ERR1022324.contigs.RAST.CDS.544

2. Meso-diaminopimelate D-dehydrogenase, EC 1.4.1.16
   meso-2,6-Diaminoheptanedioate + Water + Nicotinamide adenine dinucleotide phosphate <=> proton + L-2-Amino-6-oxopimelate + Nicotinamide adenine dinucleotide phosphate - reduced + Ammonium  (cytosol)
   Genes: ERR1022324.contigs.RAST.CDS.2415

3. dihydropteroate synthase, EC 2.5.1.15
   2-Amino-4-hydroxy-6-hydroxymethyl-7,8-dihydropteridine + 4-Aminobenzoate => Dihydropteroate + Water  (cytosol)
   Genes: ERR1022324.contigs.RAST.CDS.545

4. dihydrofolate synthase, EC 6.3.2.12
   ATP + Dihydropteroate + L-glutamate => ADP + 7,8-Dihydrofolate + proton + hydrogenphosphate  (cytosol)
   Genes: (ERR1022324.contigs.RAST.CDS.542 or ERR1022324.contigs.RAST.CDS.1983) and (ERR1022324.contigs.RAST.CDS.1983 or ERR1022324.contigs.RAST.CDS.542)

5. dihydrofolate reductase, EC 1.5.1.3
   7,8-Dihydrofolate + Nicotinamide adenine dinucleotide phosphate <=> Folate + Nicotinamide adenine dinucleotide phosphate - reduced  (cytosol)
   Genes: ERR1022324.contigs.RAST.CDS.2058

6. Dihydrofolate Reductase, EC 1.5.1.3
   7,8-Dihydrofolate + proton + Nicotinamide adenine dinucleotide phosphate - reduced <=> Nicotinamide adenine dinucleotide phosphate + 5,6,7,8-Tetrahydrofolate  (cytosol)
   Genes: ERR1022324.contigs.RAST.CDS.2058

7. TetrahydrofolateL-glutamate gamma-ligase (ADP-forming), EC 6.3.2.17
   ATP + L-glutamate + 5,6,7,8-Tetrahydrofolate => ADP + proton + hydrogenphosphate + Tetrahydrofolyl-[Glu](2)  (cytosol)
   Genes: (ERR1022324.contigs.RAST.CDS.1983 or ERR1022324.contigs.RAST.CDS.542) and (ERR1022324.contigs.RAST.CDS.542 or ERR1022324.contigs.RAST.CDS.1983)

8. Formate-Tetrahydrofolate Ligase, EC 6.3.2.17
   ATP + Formate + 5,6,7,8-Tetrahydrofolate => 10-Formyltetrahydrofolate + ADP + hydrogenphosphate  (cytosol)
   Genes: ERR1022324.contigs.RAST.CDS.944

9. Folylpolyglutamate Synthetase (10Fthf), EC 6.3.2.17
   10-Formyltetrahydrofolate + ATP + 4 L-glutamate => 10-formyltetrahydrofolate-[Glu](5) + ADP + 3 Water + proton + hydrogenphosphate  (cytosol)
   Genes: (ERR1022324.contigs.RAST.CDS.542 or ERR1022324.contigs.RAST.CDS.1983) and (ERR1022324.contigs.RAST.CDS.1983 or ERR1022324.contigs.RAST.CDS.542)

10. Methenyltetrahydrofolate Cyclohydrolase, EC 3.5.4.9
   Water + 5,10-Methenyltetrahydrofolate <=> 10-Formyltetrahydrofolate + proton  (cytosol)
   Genes: ERR1022324.contigs.RAST.CDS.944 or (ERR1022324.contigs.RAST.CDS.212 and ERR1022324.contigs.RAST.CDS.212)

11. Formiminotetrahydrofolate Cyclodeaminase (Ec 4.3.1.4), EC 3.2.1.18
   5-Formiminotetrahydrofolate + 2 proton <=> 5,10-Methenyltetrahydrofolate + Ammonium  (cytosol)
   Genes: ERR1022324.contigs.RAST.CDS.213

12. Methylenetetrahydrofolate Dehydrogenase (NADP), EC 1.5.1.5
   5,10-Methylenetetrahydrofolate + Nicotinamide adenine dinucleotide phosphate <=> 5,10-Methenyltetrahydrofolate + Nicotinamide adenine dinucleotide phosphate - reduced  (cytosol)
   Genes: ERR1022324.contigs.RAST.CDS.212 and ERR1022324.contigs.RAST.CDS.212

13. 5-Formethyltetrahydrofolate Cyclo-Ligase, EC 6.3.3.2
   5-formyltetrahydrofolate(2-) + ATP => ADP + 5,10-Methenyltetrahydrofolate + hydrogenphosphate  (cytosol)
   Genes: ERR1022324.contigs.RAST.CDS.1569

14. 2-amino-4-hydroxy-6-hydroxymethyldihydropteridine diphosphokinase, EC 2.7.6.3
   2-Amino-4-hydroxy-6-hydroxymethyl-7,8-dihydropteridine + ATP => 2-Amino-4-hydroxy-6-hydroxymethyl-7,8-dihydropteridine diphosphate + AMP + proton  (cytosol)
   Genes: ERR1022324.contigs.RAST.CDS.546

15. dihydropteroate synthase, EC 2.5.1.15
   2-Amino-4-hydroxy-6-hydroxymethyl-7,8-dihydropteridine diphosphate + 4-Aminobenzoate => Dihydropteroate + Diphosphate  (cytosol)
   Genes: ERR1022324.contigs.RAST.CDS.545

16. methylenetetrahydrofolate reductase NADPH2, EC 1.5.1.20
   5-Methyltetrahydrofolate + Nicotinamide adenine dinucleotide phosphate <=> 2 proton + 5,10-Methylenetetrahydrofolate + Nicotinamide adenine dinucleotide phosphate - reduced  (cytosol)
   Genes: ERR1022324.contigs.RAST.CDS.1085

17. GTP 7, 8-8, 9-Dihydrolase, EC 3.5.4.16
   GTP + Water => Formamidopyrimidine nucleoside triphosphate  (cytosol)
   Genes: ERR1022324.contigs.RAST.CDS.543

18. Formamidopyrimidine Nucleoside Triphosphate 7, 8-8, 9-Dihydrolase, EC 3.5.4.16
   Formamidopyrimidine nucleoside triphosphate + Water => 2,5-Diaminopyrimidine nucleoside triphosphate + Formate + proton  (cytosol)
   Genes: ERR1022324.contigs.RAST.CDS.543

19. GTP 7, 8-8, 9-Dihydrolase, EC 3.5.4.16
   2,5-Diaminopyrimidine nucleoside triphosphate => 2,5-Diamino-6-(5-triphosphoryl-3,4-trihydroxy-2-oxopentyl)- amino-4-oxopyrimidine  (cytosol)
   Genes: ERR1022324.contigs.RAST.CDS.543

20. 2-Amino-4-Hydroxy-6- (Erythro-1, 2, 3-Trihydroxypropyl) Dihydropteridine Triphosphate 7, 8-8, 9-Dihydrolase, EC 3.5.4.16
   7,8-dihydroneopterin 3-triphosphate(4-) + Water => 2,5-Diamino-6-(5-triphosphoryl-3,4-trihydroxy-2-oxopentyl)- amino-4-oxopyrimidine  (cytosol)
   Genes: ERR1022324.contigs.RAST.CDS.543